XMP biosynthesis via de novo pathway in Borrelia duttonii Ly

Class: Purine metabolism. Proteins placed by automatic annotation (unreviewed entries).

Sub-pathway: XMP from IMP
Step 1 of 1: IMP dehydrogenase (EC 1.1.1.205). Genes: guaB (BDU_1143, B5RNJ8), guaB (BDU_13003, B5RNK2)
  IMP + NAD(+) + H2O = XMP + NADH + H(+) [RHEA:11708]
